Energy Metabolism in Desulfovibrio alkalitolerans DSM 16529
Subsystem of EMBL GEMs Desulfovibrio alkalitolerans DSM 16529, a genome-scale metabolic model of Desulfovibrio alkalitolerans DSM 16529. It holds 5 reactions and 9 genes.
The model file names no subsystems; reactions are grouped by the subsystem or pathway that their identifiers have in BiGG, VMH, KEGG or MetaCyc, so a group may be only a fragment of its pathway.

1. Formate Dehydrogenase (menaquinone-8) (periplasm) 2 protons, EC 1.2.2.1
   3 H+ [cytosol] + Menaquinone 8 [cytosol] + Formate [periplasm] => Menaquinol 8 [cytosol] + CO2 [periplasm] + 2 H+ [periplasm]
   Genes: WP_020888093.1 and WP_020888098.1 and WP_020888161.1 and WP_020888162.1

2. Quinon:iron(III) oxidoreductase
   2 Fe3+ [extracellular space] + Ubiquinol [cytosol] => 2 Fe2+ [extracellular space] + 2 H+ [extracellular space] + Ubiquinone [cytosol]

3. NADH dehydrogenase
   3 H+ [cytosol] + Nicotinamide adenine dinucleotide - reduced [cytosol] + Ubiquinone [cytosol] => Nicotinamide adenine dinucleotide [cytosol] + 2 H+ [extracellular space] + Ubiquinol [cytosol]
   Genes: WP_020887218.1

4. Rubredoxin oxidoreductase
   Nicotinamide adenine dinucleotide - reduced + 2 Rubredoxin oxidized => H+ + Nicotinamide adenine dinucleotide + 2 Rubredoxin reduced  (cytosol)
   Genes: (WP_020885421.1 and WP_020886358.1) or (WP_020885421.1 and WP_040370632.1)

5. Rubredoxin oxygen reductase
   4 H+ + O2 + 4 Rubredoxin reduced => 2 H2O + 4 Rubredoxin oxidized  (cytosol)
   Genes: (WP_020885959.1 and WP_020886358.1) or (WP_020885959.1 and WP_040370632.1)